Protein translocation > nucleus > nucleocytoplasmic transport > cargo receptor activities > transport karyopherin (XPO5)
Physcomitrium patens, MapMan bin assignment (PLAZA 5.0)

Identifier: 23.5.1.2.13
Parent bin: Protein translocation > nucleus > nucleocytoplasmic transport > cargo receptor activities

Genes assigned to this bin (2):
- LOC112288754 (protein HASTY 1)
- LOC112285037 (protein HASTY 1)
